Threonine biosynthesis in Agathobacter rectalis ATCC 33656

Genome GCF_000020605.1 (Clostridia); 2 of 3 orthologous groups present.

- SrkA, Homoserine kinase (COG2334; EC 2.7.1.39): EUBREC_RS17410 (WP_012741065.1, 668 aa)
- ThrC, Threonine synthase (COG0498; EC 4.2.3.1): EUBREC_RS08985 (WP_012742830.1, 497 aa)
Not found in this genome: ThrB (COG0083)
